Organism: Ananas comosus

Inferred computationally, by protein orthology, from the curated rice pathway; names of forms and residue numbers follow that pathway's proteins.

Steps (the source gives no order):

Step 1: Formation of L-Gln from L-Glu in cytosol
NH3 + ATP + L-Glu → ADP + L-Gln + Pi
Takes place in: cytosol
Catalyst: Homologues of glutamate-ammonia ligase, glutamine synthetase activity (EC 6.3.1.2)
Where:
  L-Glu = L-glutamate(1-)
  L-Gln = L-glutamine zwitterion
  Homologues of glutamate-ammonia ligase = any of LOC109711843, LOC109727264, LOC109717785, LOC109725354, LOC109721675
Leads on, in another pathway, to: L-glutamine+2-oxaloglutarate+ 2 reduced ferredoxins->2 L-glutamate+2 oxidized ferredoxins; glutamate synthesis (NADH dependent) plastidic

Step 2: Formation of L-Gln from L-Glu in plastid
ATP + L-Glu + NH3 → ADP + L-Gln + Pi
Takes place in: plastid stroma
Catalyst: Aco029528.1.path1, glutamine synthetase activity (EC 6.3.1.2)
Leads on, in another pathway, to: Conversion of L-Gln to L-Glu catalyzed by NADH-GOGAT; Conversion of L-Gln to L-Glu catalyzed by Fd-GOGAT

Participating genes (6): Aco029528.1.path1, LOC109711843, LOC109717785, LOC109721675, LOC109725354, LOC109727264

Name of the pathway: Glutamine biosynthesis I
Plant Reactome R-ACO-1119293; GO: L-glutamine biosynthetic process (GO:1901704)

Parent pathway: Amino acid biosynthesis